Organism: Rugosimonospora africana. Proteins placed by automatic annotation (unreviewed entries).

Sub-pathway: ppGpp from GTP
Step 1 of 2: GTP diphosphokinase (EC 2.7.6.5). Genes: relA_1 (Raf01_55330, A0A8J3QZA0)
  GTP + ATP = guanosine 3'-diphosphate 5'-triphosphate + AMP [RHEA:22088]

Pathway: ppGpp biosynthesis (purine metabolism) in Rugosimonospora africana.
